Ether lipid metabolism - Cyanistes caeruleus (blue tit)
KEGG pathway ccae00565
Organism: Cyanistes caeruleus (blue tit) (Eukaryotes > Animals > Birds > Passeriformes)
Genes are placed on KEGG's reference pathway by orthology. The organism may not use every step.
Class: Metabolism > Lipid metabolism

[Sulfoglycolipids biosynthesis, ceramide/1-alkyl-2-acylglycerol => sulfatide/seminolipid (module M00067, complete in this genome)]
1. N-Acylsphingosine => Galactosylceramide. UDP-alpha-D-galactose + N-Acylsphingosine <=> UDP + Galactosylceramide (R01500, EC 2.4.1.47). Catalysed by ceramide galactosyltransferase: UGT8 (111928999), 111931100.
2. Galactosylceramide => Sulfatide. 3'-Phosphoadenylyl sulfate + Galactosylceramide <=> Adenosine 3',5'-bisphosphate + Sulfatide (R04017, EC 2.8.2.11). Catalysed by galactosylceramide sulfotransferase: GAL3ST1 (111936675).
3. New starting compound: 1-Alkyl-2-acylglycerol => Galactosyl-1-alkyl-2-acylglycerol. 1-Alkyl-2-acylglycerol + UDP-alpha-D-galactose <=> Galactosyl-1-alkyl-2-acylglycerol + UDP (R10804, EC 2.4.1.47). Catalysed by ceramide galactosyltransferase: UGT8, 111931100.
4. Galactosyl-1-alkyl-2-acylglycerol => Seminolipid. 3'-Phosphoadenylyl sulfate + Galactosyl-1-alkyl-2-acylglycerol <=> Adenosine 3',5'-bisphosphate + Seminolipid (R10805, EC 2.8.2.11). Catalysed by galactosylceramide sulfotransferase: GAL3ST1.

[Further reactions]
- O-1-Alk-1-enyl-2-acyl-sn-glycero-3-phosphoethanolamine => 1-(1-Alkenyl)-sn-glycero-3-phosphoethanolamine. O-1-Alk-1-enyl-2-acyl-sn-glycero-3-phosphoethanolamine + H2O <=> 1-(1-Alkenyl)-sn-glycero-3-phosphoethanolamine + Carboxylate (R07379, EC 3.1.1.4). Catalysed by secretory phospholipase A2: PLA2G1B (111936596), PLA2G12A (111927777), PLA2G10 (111936259), PLA2G12B (111931457), PROCA1 (111937947), 111938461, 111938462, 111938524, 111939398; phospholipase B1, membrane-associated: PLB1 (111927632); cytosolic phospholipase A2: PLA2G4A (111932478), 111930078, 111930079, PLA2G4F (111930080), 111930225, 111930226, 111930228, 111930229, 111930230; calcium-independent phospholipase A2: PLA2G6 (111931233).
- 1-(1-Alkenyl)-sn-glycero-3-phosphoethanolamine => 1-(1-Alkenyl)-sn-glycerol. 1-(1-Alkenyl)-sn-glycero-3-phosphoethanolamine + H2O <=> 1-(1-Alkenyl)-sn-glycerol + Ethanolamine phosphate (R07380, EC 3.1.4.-). Catalysed by ectonucleotide pyrophosphatase/phosphodiesterase family member 6: ENPP6 (111927951).
- 1-(1-Alkenyl)-sn-glycero-3-phosphoethanolamine => 1-(1-Alkenyl)-sn-glycero-3-phosphate. 1-(1-Alkenyl)-sn-glycero-3-phosphoethanolamine + H2O <=> 1-(1-Alkenyl)-sn-glycero-3-phosphate + Ethanolamine (R07388, EC 3.1.4.39). Catalysed by ectonucleotide pyrophosphatase/phosphodiesterase family member 2: ENPP2 (111925080); lysophospholipase D: GDPD1 (111937826).
- O-1-Alk-1-enyl-2-acyl-sn-glycero-3-phosphoethanolamine <=> 1-Alkenyl-2-acylglycerol. O-1-Alk-1-enyl-2-acyl-sn-glycero-3-phosphoethanolamine + CMP <=> 1-Alkenyl-2-acylglycerol + CDP-ethanolamine (R07384, EC 2.7.8.1). Catalysed by ethanolaminephosphotransferase: SELENOI (111927327), 111924880; choline/ethanolamine phosphotransferase: CEPT1 (111939633).
- O-1-Alk-1-enyl-2-acyl-sn-glycero-3-phosphoethanolamine => 2-Acyl-1-(1-alkenyl)-sn-glycero-3-phosphate. O-1-Alk-1-enyl-2-acyl-sn-glycero-3-phosphoethanolamine + H2O <=> 2-Acyl-1-(1-alkenyl)-sn-glycero-3-phosphate + Ethanolamine (R07385, EC 3.1.4.4). Catalysed by phospholipase D1/2: PLD1 (111933332); phospholipase D3/4: PLD4 (111929757).
- 1-Alkyl-2-acetyl-sn-glycerol => 2-Acetyl-1-alkyl-sn-glycero-3-phosphocholine. CDP-choline + 1-Alkyl-2-acetyl-sn-glycerol <=> CMP + 2-Acetyl-1-alkyl-sn-glycero-3-phosphocholine (R04321, EC 2.7.8.2). Catalysed by diacylglycerol cholinephosphotransferase: CHPT1 (111936201); choline/ethanolamine phosphotransferase: CEPT1.
- 2-Acetyl-1-alkyl-sn-glycero-3-phosphocholine => 1-Organyl-2-lyso-sn-glycero-3-phosphocholine. 2-Acetyl-1-alkyl-sn-glycero-3-phosphocholine + H2O <=> 1-Organyl-2-lyso-sn-glycero-3-phosphocholine + Acetate (R04452, EC 3.1.1.47). Catalysed by platelet-activating factor acetylhydrolase: PLA2G7 (111927422), PAFAH2 (111946088); platelet-activating factor acetylhydrolase IB subunit alpha: PAFAH1B1 (111937888); platelet-activating factor acetylhydrolase IB subunit beta/gamma: PAFAH1B2 (111939261).
- 1-Organyl-2-lyso-sn-glycero-3-phosphocholine => 2-Acetyl-1-alkyl-sn-glycero-3-phosphocholine. Acetyl-CoA + 1-Organyl-2-lyso-sn-glycero-3-phosphocholine <=> CoA + 2-Acetyl-1-alkyl-sn-glycero-3-phosphocholine (R03437, EC 2.3.1.67). Catalysed by lysophosphatidylcholine acyltransferase / lyso-PAF acetyltransferase: LPCAT2 (111934581), LPCAT1 (111925329).
- 1-Organyl-2-lyso-sn-glycero-3-phosphocholine => 1-Radyl-2-acyl-sn-glycero-3-phosphocholine. Acyl-CoA + 1-Organyl-2-lyso-sn-glycero-3-phosphocholine <=> CoA + 1-Radyl-2-acyl-sn-glycero-3-phosphocholine (R03438, EC 2.3.1.23). Catalysed by lysophosphatidylcholine acyltransferase / lyso-PAF acetyltransferase: LPCAT2, LPCAT1.
- 1-Radyl-2-acyl-sn-glycero-3-phosphocholine => 1-Organyl-2-lyso-sn-glycero-3-phosphocholine. 1-Radyl-2-acyl-sn-glycero-3-phosphocholine + H2O <=> 1-Organyl-2-lyso-sn-glycero-3-phosphocholine + Carboxylate (R07387, EC 3.1.1.4). Catalysed by secretory phospholipase A2: PLA2G1B, PLA2G12A, PLA2G10, PLA2G12B, PROCA1, 111938461, 111938462, 111938524, 111939398; phospholipase B1, membrane-associated: PLB1; cytosolic phospholipase A2: PLA2G4A, 111930078, 111930079, PLA2G4F, 111930225, 111930226, 111930228, 111930229, 111930230; calcium-independent phospholipase A2: PLA2G6.
- 2-Acyl-1-alkyl-sn-glycero-3-phosphate => 1-Alkyl-2-acylglycerol. 2-Acyl-1-alkyl-sn-glycero-3-phosphate + H2O <=> 1-Alkyl-2-acylglycerol + Orthophosphate (R04162, EC 3.1.3.4). Catalysed by phospholipid phosphatase: PLPP3 (111932890), PLPP1 (111941443), PLPP2 (111940297).
- 1-Alkyl-2-acylglycerol => 1-Alkyl-2-acylglycerophosphoethanolamine. CDP-ethanolamine + 1-Alkyl-2-acylglycerol <=> CMP + 1-Alkyl-2-acylglycerophosphoethanolamine (R06364, EC 2.7.8.1). Catalysed by ethanolaminephosphotransferase: SELENOI, 111924880; choline/ethanolamine phosphotransferase: CEPT1.
- 1-Alkyl-2-acylglycerophosphoethanolamine => O-1-Alk-1-enyl-2-acyl-sn-glycero-3-phosphoethanolamine. 1-Alkyl-2-acylglycerophosphoethanolamine + 2 Ferrocytochrome b5 + Oxygen + 2 H+ <=> O-1-Alk-1-enyl-2-acyl-sn-glycero-3-phosphoethanolamine + 2 Ferricytochrome b5 + 2 H2O (R04571, EC 1.14.19.77). Catalysed by plasmanylethanolamine desaturase: 111938394.
- 1-Alkyl-2-acylglycerol => 1-Radyl-2-acyl-sn-glycero-3-phosphocholine. 1-Alkyl-2-acylglycerol + CDP-choline <=> 1-Radyl-2-acyl-sn-glycero-3-phosphocholine + CMP (R07389, EC 2.7.8.2). Catalysed by diacylglycerol cholinephosphotransferase: CHPT1; choline/ethanolamine phosphotransferase: CEPT1.
- Acylglycerone phosphate => O-Alkylglycerone phosphate. Acylglycerone phosphate + Long-chain alcohol <=> O-Alkylglycerone phosphate + Long-chain acid anion (R04311, EC 2.5.1.26). Catalysed by alkyldihydroxyacetonephosphate synthase: AGPS (111931723).

[Modules complete in this genome]
- Sulfoglycolipids biosynthesis, ceramide/1-alkyl-2-acylglycerol => sulfatide/seminolipid (M00067)
